A KEGG organism pathway
Organism: Bacteroides faecis (Prokaryotes > Bacteria > Bacteroidota > Bacteroides)
The steps and any description are KEGG's general ones. This genome's genes are matched to them by orthology.
Only part of this genome's gene assignments is listed here.

Genes:
secA (K6V30_10350): preprotein translocase subunit SecA [K03070; EC 7.4.2.8]
secE (K6V30_02605): preprotein translocase subunit SecE [K03073]
secG (K6V30_10425): preprotein translocase subunit SecG [K03075]
secY (K6V30_02440): preprotein translocase subunit SecY [K03076]
ffh (K6V30_21545): signal recognition particle protein [K03106; EC 3.6.5.4]
ftsY (K6V30_16035): fused signal recognition particle receptor [K03110]
tatA (K6V30_08920): sec-independent protein translocase protein TatA [K03116]
tatC (K6V30_08925): sec-independent protein translocase protein TatC [K03118]
yajC (K6V30_11480): preprotein translocase subunit YajC [K03210]
yidC (K6V30_18825): YidC/Oxa1 family membrane protein insertase [K03217]
secDF (K6V30_03245): SecD/SecF fusion protein [K12257]
K6V30_15345: TolC family protein [K12340]

The pathway described above: Bacterial secretion system - Bacteroides faecis
KEGG pathway bfe03070
Class: Environmental Information Processing > Membrane transport
